Lmtk3
Organism: Mus musculus (translated from human by orthology)
Modification: phosphorylation
Evidence: text mining, prediction, high-throughput screens or automatic expansion of pathway diagrams; not curated as such by hand; the effect may be indirect

Proteins and sites reported downstream:
- Foxo3: Ser317 [REACH; PMID 28521392]; Ser320 [REACH; PMID 28521392]